UMP biosynthesis via de novo pathway in Pseudooceanicola sediminis

Class: Pyrimidine metabolism. Proteins placed by automatic annotation (unreviewed entries).

Sub-pathway: (S)-dihydroorotate from bicarbonate
Step 1 of 3: carbamoyl-phosphate synthase (glutamine-hydrolyzing) (EC 6.3.5.5); glutaminase (EC 3.5.1.2). Genes: carA (DL237_15330, A0A399IXK9)
  hydrogencarbonate + L-glutamine + 2 ATP + H2O = carbamoyl phosphate + L-glutamate + 2 ADP + phosphate + 2 H(+) [RHEA:18633]
  L-glutamine + H2O = L-glutamate + NH4(+) [RHEA:15889]
Step 1 of 3: carbamoyl-phosphate synthase (glutamine-hydrolyzing) (EC 6.3.5.5); carbamoyl-phosphate synthase (ammonia) (EC 6.3.4.16). Genes: carB (DL237_04445, A0A399J3X0)
  hydrogencarbonate + L-glutamine + 2 ATP + H2O = carbamoyl phosphate + L-glutamate + 2 ADP + phosphate + 2 H(+) [RHEA:18633]
  hydrogencarbonate + NH4(+) + 2 ATP = carbamoyl phosphate + 2 ADP + phosphate + 2 H(+) [RHEA:18029]
Step 2 of 3: aspartate carbamoyltransferase (EC 2.1.3.2). Genes: pyrB (DL237_07405, A0A399J4Z4)
  carbamoyl phosphate + L-aspartate = N-carbamoyl-L-aspartate + phosphate + H(+) [RHEA:20013]
Step 3 of 3: dihydroorotase (EC 3.5.2.3). Genes: pyrC (DL237_13650, A0A399IYI3)
  (S)-dihydroorotate + H2O = N-carbamoyl-L-aspartate + H(+) [RHEA:24296]

Sub-pathway: orotate from (S)-dihydroorotate (quinone route)
Step 1 of 1: dihydroorotate dehydrogenase (quinone) (EC 1.3.5.2). Genes: DL237_11035 (A0A399J0J7)
  (S)-dihydroorotate + a quinone = orotate + a quinol [RHEA:30187]

Sub-pathway: UMP from orotate
Step 1 of 2: orotate phosphoribosyltransferase (EC 2.4.2.10). Genes: pyrE (DL237_14390, A0A399IYJ2), pyrE (DL237_13655, A0A399IZ54)
  orotidine 5'-phosphate + diphosphate = orotate + 5-phospho-alpha-D-ribose 1-diphosphate [RHEA:10380]
Step 2 of 2: orotidine-5'-phosphate decarboxylase (EC 4.1.1.23). Genes: DL237_16995 (A0A399IYP4)
  orotidine 5'-phosphate + H(+) = UMP + CO2 [RHEA:11596]

Not placed at a step:
Member. Genes: pyrD (DL237_14380, A0A399IYG5)
  (S)-dihydroorotate + A = orotate + AH2 [RHEA:18073]
